Protoporphyrin-IX biosynthesis in Flavobacterium indicum GPTSA100-9 = DSM 17447

Class: Porphyrin-containing compound metabolism. Proteins placed by automatic annotation (unreviewed entries).

Sub-pathway: 5-aminolevulinate from L-glutamyl-tRNA(Glu)
Step 1 of 2: glutamyl-tRNA reductase (EC 1.2.1.70). Genes: hemA (KQS_00690, H8XNM0)
  (S)-4-amino-5-oxopentanoate + tRNA(Glu) + NADP(+) = L-glutamyl-tRNA(Glu) + NADPH + H(+) [RHEA:12344]
Step 2 of 2: glutamate-1-semialdehyde 2,1-aminomutase (EC 5.4.3.8). Genes: hemL (KQS_10935, H8XPP3)
  (S)-4-amino-5-oxopentanoate = 5-aminolevulinate [RHEA:14265]

Sub-pathway: coproporphyrinogen-III from 5-aminolevulinate
Step 1 of 4: porphobilinogen synthase (EC 4.2.1.24). Genes: hemB (KQS_00660, H8XNL4)
  2 5-aminolevulinate = porphobilinogen + 2 H2O + H(+) [RHEA:24064]
Step 4 of 4: uroporphyrinogen decarboxylase (EC 4.1.1.37). Genes: hemE (KQS_00675, H8XNL7)
  uroporphyrinogen III + 4 H(+) = coproporphyrinogen III + 4 CO2 [RHEA:19865]

Sub-pathway: protoporphyrinogen-IX from coproporphyrinogen-III (AdoMet route)
Step 1 of 1: coproporphyrinogen dehydrogenase (EC 1.3.98.3). Genes: hemN (KQS_05865, H8XP63)
  coproporphyrinogen III + 2 S-adenosyl-L-methionine = protoporphyrinogen IX + 2 5'-deoxyadenosine + 2 L-methionine + 2 CO2 [RHEA:15425]

Sub-pathway: protoporphyrin-IX from protoporphyrinogen-IX
Step 1 of 1. Genes: KQS_00735 (H8XNM9)
  protoporphyrinogen IX + 3 A = protoporphyrin IX + 3 AH2 [RHEA:62000]
